Organism: Hordeum vulgare
Source: MapMan bin assignment (PLAZA 5.0)

Genes assigned to this bin (10):
Horvu_MOREX_6H01G170900, Horvu_MOREX_5H01G511000, Horvu_MOREX_3H01G394900, Horvu_MOREX_4H01G345100, Horvu_MOREX_4H01G045100, Horvu_MOREX_4H01G345000, Horvu_MOREX_3H01G615800, Horvu_MOREX_4H01G345200, Horvu_MOREX_7H01G610200, Horvu_MOREX_3H01G377200

MapMan bin: Vesicle trafficking > endocytic trafficking > ESCRT-mediated sorting > ESCRT-regulatory factor (ISTL)
Identifier: 22.4.1.5
Parent bin: Vesicle trafficking > endocytic trafficking > ESCRT-mediated sorting
